EMBL GEMs Rhodopirellula sallentina SM41: Galactose metabolism
Organism: Rhodopirellula sallentina SM41
3 reactions and 2 genes.
The model file names no subsystems; reactions are grouped by the subsystem or pathway that their identifiers have in BiGG, VMH, KEGG or MetaCyc, so a group may be only a fragment of its pathway.

- Alpha-D-Galactose 1-phosphate + H+ + UTP <-> Diphosphate + UDPgalactose in the cytosol. Galactose 1 phosphate uridylyltransferase (EC 2.7.7.64), encoded by WP_008684231.1.
- H2O + Tryptophanyl-beta-D-glucuronide -> D-Glucuronate + H+ + L-Tryptophan in the cytosol. Beta-glucuronidase (tryptophanyl), encoded by WP_008676779.1.
- L-Tryptophan + UDP-D-glucuronate <-> UDP + Tryptophanyl-beta-D-glucuronide in the cytosol. Glucuronosyltransferase (tryptophanyl), no gene assigned.